Lipid metabolism > glycerolipid biosynthesis > cardiolipin > cardiolipin synthase
Lotus japonicus, MapMan bin assignment (PLAZA 5.0)

Identifier: 5.2.8.1
Parent bin: Lipid metabolism > glycerolipid biosynthesis > cardiolipin

Genes assigned to this bin (1):
- Lj6g0011030
